Organism: Clathrospora elynae. Proteins placed by automatic annotation (unreviewed entries).

Sub-pathway: acetoacetate and fumarate from L-phenylalanine
Step 6 of 6: fumarylacetoacetase (EC 3.7.1.2). Genes: EJ02DRAFT_436638 (A0A6A5SHH2), EJ02DRAFT_374031 (A0A6A5SRL9)
  4-fumarylacetoacetate + H2O = acetoacetate + fumarate + H(+) [RHEA:10244]

Not placed at a step:
Other members. Genes: EJ02DRAFT_384775 (A0A6A5SBA3), EJ02DRAFT_386344 (A0A6A5SBD5), EJ02DRAFT_437092 (A0A6A5SGD8), EJ02DRAFT_400869 (A0A6A5STR0)

Pathway: L-phenylalanine degradation (amino-acid degradation) in Clathrospora elynae.
